# Brucella melitensis CIT31

Carbohydrate-active enzymes of this genome, by CAZy family (locus or protein name [GenBank protein]).
Taxonomy ID: 29459
Lineage: cellular organisms; Bacteria; Pseudomonadati; Pseudomonadota; Alphaproteobacteria; Hyphomicrobiales; Brucellaceae; Brucella/Ochrobactrum group; Brucella; group; Brucella melitensis
Glycoside Hydrolases (GH) in 20 proteins; GlycosylTransferases (GT) in 31 proteins; Carbohydrate Esterases (CE) in 3 proteins; Carbohydrate-Binding Modules (CBM) in 2 proteins

GH3 (1): C1H24_04525 [AXX11829.1]
GH23 (4): C1H24_00350 [AXX11108.1]; C1H24_07695 [AXX12371.1]; C1H24_03355 [AXX12996.1]; C1H24_07340 [AXX12316.1]
GH26 (1): C1H24_12600 [AXX13367.1]
GH73 (1): C1H24_01305 [AXX11263.1]
GH102 (1): C1H24_10435 [AXX12842.1]
GH103 (4): C1H24_09185 [AXX12626.1]; C1H24_07365 [AXX12320.1]; C1H24_00165 [AXX11074.1]; C1H24_14795 [AXX13750.1]
GH108 (2): C1H24_04405 [AXX11807.1]; C1H24_05060 [AXX11920.1]
GH140 (1): C1H24_13140 [AXX13459.1]
GHnc (3): C1H24_06190 [AXX12112.1]; C1H24_14800 [AXX13751.1]; C1H24_15465 [AXX13871.1]
GT2 (6): C1H24_14490 [AXX13695.1]; C1H24_01675 [AXX11324.1]; C1H24_04805 [AXX11878.1]; C1H24_13180 [AXX13465.1]; C1H24_14625 [AXX13720.1]; C1H24_13160 [AXX13461.1]
GT4 (8): C1H24_05050 [AXX11918.1]; C1H24_02800 [AXX11523.1]; C1H24_13205 [AXX13470.1]; C1H24_02850 [AXX11531.1]; C1H24_13210 [AXX13471.1]; C1H24_13215 [AXX13472.1]; C1H24_04030 (fragment) [AXX11737.1]; C1H24_07645 [AXX12364.1]
GT19 (1): C1H24_05935 [AXX12068.1]
GT25 (2): C1H24_08140 [AXX12453.1]; C1H24_01795 [AXX11346.1]
GT25+GT121 (1): C1H24_03235 [AXX11598.1]
GT26 (1): C1H24_14635 [AXX13722.1]
GT28 (1): C1H24_07280 (MurG) [AXX12305.1]
GT30 (1): C1H24_14105 [AXX13629.1]
GT32 (1): C1H24_05755 [AXX12034.1]
GT51 (4): C1H24_00600 [AXX11146.1]; C1H24_08955 [AXX12590.1]; C1H24_04715 [AXX11863.1]; C1H24_03075 [AXX11569.1]
GT84+GH189+GH94 (1): C1H24_00570 [AXX11141.1]
GT119 (1): C1H24_07285 (FtsW) [AXX12306.1]
GTnc (2): C1H24_05045 [AXX11917.1]; C1H24_02120 [AXX11402.1]
CE4 (1): C1H24_01930 [AXX11367.1]
CE9 (1): C1H24_16665 (NagA) [AXX14080.1]
CE11 (1): C1H24_07245 [AXX12298.1]
CBM50 (2): C1H24_02365 [AXX11445.1]; C1H24_04575 [AXX11838.1]